Organism: Methanomassiliicoccaceae archaeon DOK, genome GCA_009911715.1 (Thermoplasmatota); 3 of 8 orthologous groups of one pathway present.

- Cls, Phosphatidylserine/phosphatidylglycerophosphate/cardiolipin synthase (COG1502; EC 2.7.8.8): JS82_03520 (QHK17227.1, 498 aa), JS82_04240 (QHK17355.1, 695 aa), JS82_09320 (QHK18285.1, 453 aa)
  a CDP-1,2-diacyl-sn-glycerol + L-serine = a 1,2-diacyl-sn-glycero-3-phospho-L-serine + CMP + H(+)
- PgsA, Phosphatidylglycerophosphate synthase (COG0558; EC 2.7.8.5): JS82_00265 (QHK16666.1, 224 aa)
  a CDP-1,2-diacyl-sn-glycerol + sn-glycerol 3-phosphate = a 1,2-diacyl-sn-glycero-3-phospho-(1'-sn-glycero-3'-phosphate) + CMP + H(+)
- PgpB, Membrane-associated phospholipid phosphatase (COG0671; EC 3.1.3.27): JS82_03030 (QHK17144.1, 180 aa)
  a 1,2-diacyl-sn-glycero-3-phospho-(1'-sn-glycero-3'-phosphate) + H2O = a 1,2-diacyl-sn-glycero-3-phospho-(1'-sn-glycerol) + phosphate
Not found in this genome: PlsB (COG2937), PlsC (COG0204), CdsA (COG0575), Psd (COG0688), PgpA (COG1267)

Pathway or system: Phospholipid biosynthesis.
